UMP biosynthesis via salvage pathway in Christiangramia sabulilitoris

Class: Pyrimidine metabolism. Proteins placed by automatic annotation (unreviewed entries).

Sub-pathway: UMP from uridine
Step 1 of 1: uridine/cytidine kinase (EC 2.7.1.48). Genes: FGM01_02925 (A0A550I7C9)
  uridine + ATP = UMP + ADP + H(+) [RHEA:16825]
  cytidine + ATP = CMP + ADP + H(+) [RHEA:24674]
